L-proline biosynthesis in Lampropedia puyangensis

Class: Amino-acid biosynthesis. Proteins placed by automatic annotation (unreviewed entries).

Sub-pathway: L-glutamate 5-semialdehyde from L-glutamate
Step 1 of 2: glutamate 5-kinase (EC 2.7.2.11). Genes: proB (E9531_08870, A0A4S8F2C6)
  L-glutamate + ATP = L-glutamyl 5-phosphate + ADP [RHEA:14877]
Step 2 of 2: glutamate-5-semialdehyde dehydrogenase (EC 1.2.1.41). Genes: proA (E9531_13490, A0A4V4GQM3)
  L-glutamate 5-semialdehyde + phosphate + NADP(+) = L-glutamyl 5-phosphate + NADPH + H(+) [RHEA:19541]

Sub-pathway: L-proline from L-glutamate 5-semialdehyde
Step 1 of 1: pyrroline-5-carboxylate reductase (EC 1.5.1.2). Genes: proC (E9531_03700, A0A4S8FD26)
  L-proline + NADP(+) = (S)-1-pyrroline-5-carboxylate + NADPH + 2 H(+) [RHEA:14109]
  L-proline + NAD(+) = (S)-1-pyrroline-5-carboxylate + NADH + 2 H(+) [RHEA:14105]
